Organism: Parasaccharibacter apium G7 7 3c, genome GCF_002079945.1 (Alphaproteobacteria); 4 of 4 orthologous groups of one pathway present.

- SerA, Phosphoglycerate dehydrogenase (COG0111; EC 1.1.1.95): B6V90_RS06715 (WP_043560435.1, 421 aa)
  (2R)-3-phosphoglycerate + NAD(+) = 3-phosphooxypyruvate + NADH + H(+)
- SerC, Phosphoserine aminotransferase (COG1932; EC 2.6.1.52): B6V90_RS04795 (WP_081563427.1, 388 aa)
  (1) O-phospho-L-serine + 2-oxoglutarate = 3-phosphooxypyruvate + L-glutamate. (2) 4-(phosphooxy)-L-threonine + 2-oxoglutarate = (R)-3-hydroxy-2-oxo-4-phosphooxybutanoate + L-glutamate
- SerB, Phosphoserine phosphatase (COG0560; EC 3.1.3.3): B6V90_RS00715 (WP_081562451.1, 297 aa)
  (1) O-phospho-L-serine + H2O = L-serine + phosphate. (2) O-phospho-D-serine + H2O = D-serine + phosphate
- GlyA, Glycine/serine hydroxymethyltransferase (COG0112; EC 2.1.2.1): B6V90_RS07025 (WP_081563108.1, 431 aa)
  (6R)-5,10-methylene-5,6,7,8-tetrahydrofolate + glycine + H2O = (6S)-5,6,7,8-tetrahydrofolate + L-serine

Pathway or system: Serine biosynthesis.
